External stimuli response > pathogen > effector-triggered immunity (ETI) network > TNL-mediated effector-triggered immunity
Olea europaea, MapMan bin assignment (PLAZA 5.0)

Identifier: 26.9.2.1
Parent bin: External stimuli response > pathogen > effector-triggered immunity (ETI) network
Child terms with annotated genes: External stimuli response > pathogen > effector-triggered immunity (ETI) network > TNL-mediated effector-triggered immunity > effector receptor (NLR) (6); External stimuli response > pathogen > effector-triggered immunity (ETI) network > TNL-mediated effector-triggered immunity > regulatory protein (ADR) (2); External stimuli response > pathogen > effector-triggered immunity (ETI) network > TNL-mediated effector-triggered immunity > regulatory protein (NRG) (3)

External stimuli response > pathogen > effector-triggered immunity (ETI) network > TNL-mediated effector-triggered immunity > effector receptor (NLR) (6):
- Oeu040021.1
- Oeu030619.1
- Oeu030566.1
- Oeu001179.1
- Oeu030565.1
- Oeu030351.1

External stimuli response > pathogen > effector-triggered immunity (ETI) network > TNL-mediated effector-triggered immunity > regulatory protein (ADR) (2):
Oeu009568.1, Oeu033639.1

External stimuli response > pathogen > effector-triggered immunity (ETI) network > TNL-mediated effector-triggered immunity > regulatory protein (NRG) (3):
- Oeu005312.1
- Oeu036793.1
- Oeu036817.1
